EMBL GEMs Tepidanaerobacter acetatoxydans Re1: Pentose phosphate pathway
Organism: Tepidanaerobacter acetatoxydans Re1
10 reactions and 13 genes.
The model file names no subsystems; reactions are grouped by the subsystem or pathway that their identifiers have in BiGG, VMH, KEGG or MetaCyc, so a group may be only a fragment of its pathway.

reaction | equation | compartment | EC | gene rule | PMID
EDD: 6-phosphogluconate dehydratase | 6-Phospho-D-gluconate => 2-Dehydro-3-deoxy-D-gluconate 6-phosphate + H2O | cytosol | 4.2.1.12 | WP_013779298.1 | -
EDA: 2-dehydro-3-deoxy-phosphogluconate aldolase | 2-Dehydro-3-deoxy-D-gluconate 6-phosphate => Glyceraldehyde 3-phosphate + Pyruvate | cytosol | 4.1.2.55 | WP_013778888.1 | -
TALA: Transaldolase | Glyceraldehyde 3-phosphate + Sedoheptulose 7-phosphate <=> D-Erythrose 4-phosphate + D-Fructose 6-phosphate | cytosol | 2.2.1.2 | WP_013778058.1 | -
FBA3: Sedoheptulose 1,7-bisphosphate D-glyceraldehyde-3-phosphate-lyase | Sedoheptulose 1,7-bisphosphate <=> Dihydroxyacetone phosphate + D-Erythrose 4-phosphate | cytosol | 4.1.2.13 | WP_013779187.1 or WP_013779560.1 | -
TKT2: Transketolase | D-Erythrose 4-phosphate + D-Xylulose 5-phosphate <=> D-Fructose 6-phosphate + Glyceraldehyde 3-phosphate | cytosol | 2.2.1.1 | WP_013778727.1 and WP_013778728.1 | -
TKT1: Transketolase | Alpha-D-Ribose 5-phosphate + D-Xylulose 5-phosphate <=> Glyceraldehyde 3-phosphate + Sedoheptulose 7-phosphate | cytosol | 2.2.1.1 | WP_013778727.1 and WP_013778728.1 | -
PFK_3: Phosphofructokinase (s7p) | ATP + Sedoheptulose 7-phosphate => ADP + H+ + Sedoheptulose 1,7-bisphosphate | cytosol | 2.7.1.11 | WP_013777820.1 or WP_013779250.1 | -
GND: Phosphogluconate dehydrogenase | 6-Phospho-D-gluconate + Nicotinamide adenine dinucleotide phosphate => CO2 + Nicotinamide adenine dinucleotide phosphate - reduced + D-Ribulose 5-phosphate | cytosol | 1.1.1.44 | WP_013778805.1 | -
RPE: Ribulose 5-phosphate 3-epimerase | D-Ribulose 5-phosphate <=> D-Xylulose 5-phosphate | cytosol | 5.1.3.1 | WP_013778530.1 | -
RPI: Ribose-5-phosphate isomerase | Alpha-D-Ribose 5-phosphate <=> D-Ribulose 5-phosphate | cytosol | 5.3.1.6 | WP_013779155.1 or WP_013779259.1 | -

Genes: WP_013778888.1, WP_013779298.1, WP_013779187.1, WP_013779560.1, WP_013778805.1, WP_013777820.1, WP_013779250.1, WP_013778530.1, WP_013779155.1, WP_013779259.1, WP_013778058.1, WP_013778727.1, WP_013778728.1